# Lipopolysaccharide biosynthesis - Hymenobacter sediminicola
KEGG pathway hsk00540
Organism: Hymenobacter sediminicola (Prokaryotes > Bacteria > Bacteroidota > Hymenobacter)
Projected from a reference pathway through KEGG orthologs, so not all of it need apply to this organism.
Only part of this genome's gene assignments is listed here.
Class: Metabolism > Glycan biosynthesis and metabolism

KDO2-lipid A biosynthesis, Raetz pathway, LpxL-LpxM type (module M00060, partly present)
1. UDP-N-acetyl-alpha-D-glucosamine => UDP-3-O-(3-hydroxytetradecanoyl)-N-acetylglucosamine. (3R)-3-Hydroxytetradecanoyl-[acyl-carrier protein] + UDP-N-acetyl-alpha-D-glucosamine <=> Acyl-carrier protein + UDP-3-O-(3-hydroxytetradecanoyl)-N-acetylglucosamine (R04567, EC 2.3.1.129). Catalysed by UDP-N-acetylglucosamine acyltransferase: lpxA (H4317_12050).
2. UDP-3-O-(3-hydroxytetradecanoyl)-N-acetylglucosamine => UDP-3-O-(3-hydroxytetradecanoyl)-D-glucosamine. UDP-3-O-(3-hydroxytetradecanoyl)-N-acetylglucosamine + H2O <=> UDP-3-O-(3-hydroxytetradecanoyl)-D-glucosamine + Acetate (R04587, EC 3.5.1.108). Catalysed by UDP-3-O-[3-hydroxymyristoyl] N-acetylglucosamine deacetylase / 3-hydroxyacyl-[acyl-carrier-protein] dehydratase: H4317_12045.
3. UDP-3-O-(3-hydroxytetradecanoyl)-D-glucosamine => UDP-2,3-bis(3-hydroxytetradecanoyl)glucosamine. UDP-3-O-(3-hydroxytetradecanoyl)-D-glucosamine + (3R)-3-Hydroxytetradecanoyl-[acyl-carrier protein] <=> UDP-2,3-bis(3-hydroxytetradecanoyl)glucosamine + Acyl-carrier protein (R04550, EC 2.3.1.191). Catalysed by UDP-3-O-[3-hydroxymyristoyl] glucosamine N-acyltransferase: lpxD (H4317_12040).
4. UDP-2,3-bis(3-hydroxytetradecanoyl)glucosamine => Lipid X. UDP-2,3-bis(3-hydroxytetradecanoyl)glucosamine + H2O <=> UMP + Lipid X (R04549, EC 3.6.1.54). Catalysed by UDP-2,3-diacylglucosamine hydrolase: H4317_04405.
5. UDP-2,3-bis(3-hydroxytetradecanoyl)glucosamine + Lipid X => Lipid A disaccharide. UDP-2,3-bis(3-hydroxytetradecanoyl)glucosamine + Lipid X <=> UDP + Lipid A disaccharide (R04606, EC 2.4.1.182). Catalysed by lipid-A-disaccharide synthase: lpxB (H4317_06255).
6. Lipid A disaccharide => 2,3,2'3'-Tetrakis(3-hydroxytetradecanoyl)-D-glucosaminyl-1,6-beta-D-glucosamine 1,4'-bisphosphate. ATP + Lipid A disaccharide <=> ADP + 2,3,2'3'-Tetrakis(3-hydroxytetradecanoyl)-D-glucosaminyl-1,6-beta-D-glucosamine 1,4'-bisphosphate (R04657, EC 2.7.1.130). Catalysed by tetraacyldisaccharide 4'-kinase: lpxK (H4317_08805).
7. 2,3,2'3'-Tetrakis(3-hydroxytetradecanoyl)-D-glucosaminyl-1,6-beta-D-glucosamine 1,4'-bisphosphate => 3-Deoxy-D-manno-octulosonyl-lipid IV(A). 2,3,2'3'-Tetrakis(3-hydroxytetradecanoyl)-D-glucosaminyl-1,6-beta-D-glucosamine 1,4'-bisphosphate + CMP-3-deoxy-D-manno-octulosonate <=> 3-Deoxy-D-manno-octulosonyl-lipid IV(A) + CMP (R04658, EC 2.4.99.12). Catalysed by 3-deoxy-D-manno-octulosonic-acid transferase: H4317_10475.
8. 3-Deoxy-D-manno-octulosonyl-lipid IV(A) => KDO2-lipid IVA. 3-Deoxy-D-manno-octulosonyl-lipid IV(A) + CMP-3-deoxy-D-manno-octulosonate <=> KDO2-lipid IVA + CMP (R05074, EC 2.4.99.13). Catalysed by 3-deoxy-D-manno-octulosonic-acid transferase: H4317_10475.
9. KDO2-lipid IVA => Lauroyl-KDO2-lipid IV(A). Dodecanoyl-[acyl-carrier protein] + KDO2-lipid IVA <=> Lauroyl-KDO2-lipid IV(A) + Acyl-carrier protein (R05146, EC 2.3.1.241). Catalysed by Kdo2-lipid IVA lauroyltransferase/acyltransferase: H4317_14640.
10. Lauroyl-KDO2-lipid IV(A) => KDO2-lipid A. Reaction R05075.

Further reactions
* Octadecanoyl-[acyl-carrier protein] + H. pylori KDO2-lipid IVA <=> Stearoyl-KDO2-lipid IVA + Acyl-carrier protein (R12193, EC 2.3.1.-). Catalysed by Kdo2-lipid IVA lauroyltransferase/acyltransferase: H4317_14640.
* 3-Deoxy-D-manno-octulosonyl-lipid IV(A) + CMP-3-deoxy-D-manno-octulosonate <=> Di[3-deoxy-D-manno-octulosonyl]-lipid IV(A) + CMP (R06285, EC 2.4.99.13). Catalysed by 3-deoxy-D-manno-octulosonic-acid transferase: H4317_10475.

Other genes on the map
* H4317_04735: glycosyltransferase family 9 protein [K02843; EC 2.4.99.24]
